L-arginine biosynthesis in Clavispora lusitaniae ATCC 42720

Class: Amino-acid biosynthesis. Proteins placed by automatic annotation (unreviewed entries).

Sub-pathway: L-arginine from L-ornithine and carbamoyl phosphate
Step 3 of 3: argininosuccinate lyase (EC 4.3.2.1). Genes: CLUG_01663 (C4Y0D1)
  2-(N(omega)-L-arginino)succinate = fumarate + L-arginine [RHEA:24020]

Sub-pathway: N(2)-acetyl-L-ornithine from L-glutamate
Step 1 of 4: amino-acid N-acetyltransferase (EC 2.3.1.1). Genes: CLUG_00527 (C4XX54)
  L-glutamate + acetyl-CoA = N-acetyl-L-glutamate + CoA + H(+) [RHEA:24292]

Not placed at a step:
Other members. Genes: CLUG_02552 (C4Y4I0), CLUG_04065 (C4Y4S7), CLUG_04362 (C4Y834)
